Vesicle trafficking > endocytic trafficking > endocytic recycling > regulatory protein (EHD)
Sorghum bicolor, MapMan bin assignment (PLAZA 5.0)

Identifier: 22.4.4.1
Parent bin: Vesicle trafficking > endocytic trafficking > endocytic recycling

Genes assigned to this bin (3):
- LOC8082576 (EH domain-containing protein 1)
- LOC8065100 (EH domain-containing protein 1)
- LOC8076084 (EH domain-containing protein 1)
